# Glycerophospholipid metabolism - Brachyistius frenatus (kelp perch)
KEGG pathway bfre00564
Organism: Brachyistius frenatus (kelp perch) (Eukaryotes > Animals > Fishes > other Teleostei)
The steps and any description are KEGG's general ones. This genome's genes are matched to them by orthology.
Class: Metabolism > Lipid metabolism

## Phosphatidylcholine (PC) biosynthesis, choline => PC (module M00090, complete in this genome)
(1) Choline => Choline phosphate. ATP + Choline <=> ADP + Choline phosphate (R01021, EC 2.7.1.32). Catalysed by choline/ethanolamine kinase: chkb (138622902), chka (138630131).
(2) Choline phosphate => CDP-choline. CTP + Choline phosphate <=> Diphosphate + CDP-choline (R01890, EC 2.7.7.15). Catalysed by choline-phosphate cytidylyltransferase: pcyt1ba (138624924), pcyt1aa (138625262), 138629531.
(3) CDP-choline => Phosphatidylcholine. CDP-choline + 1,2-Diacyl-sn-glycerol <=> CMP + Phosphatidylcholine (R01321, EC 2.7.8.2). Catalysed by diacylglycerol cholinephosphotransferase: chpt1 (138631083); choline/ethanolamine phosphotransferase: cept1b (138628287).

## Phosphatidylcholine (PC) biosynthesis, PE => PC (module M00091, complete in this genome)
(1) Phosphatidylethanolamine => Phosphatidyl-N-methylethanolamine. S-Adenosyl-L-methionine + Phosphatidylethanolamine <=> S-Adenosyl-L-homocysteine + Phosphatidyl-N-methylethanolamine (R02056, EC 2.1.1.17). Catalysed by phosphatidylethanolamine/phosphatidyl-N-methylethanolamine N-methyltransferase: pemt (138626093).
(2) Phosphatidyl-N-methylethanolamine => Phosphatidyl-N-dimethylethanolamine. S-Adenosyl-L-methionine + Phosphatidyl-N-methylethanolamine <=> S-Adenosyl-L-homocysteine + Phosphatidyl-N-dimethylethanolamine (R03424, EC 2.1.1.71). Catalysed by phosphatidylethanolamine/phosphatidyl-N-methylethanolamine N-methyltransferase: pemt.
(3) Phosphatidyl-N-dimethylethanolamine => Phosphatidylcholine. S-Adenosyl-L-methionine + Phosphatidyl-N-dimethylethanolamine <=> S-Adenosyl-L-homocysteine + Phosphatidylcholine (R01320, EC 2.1.1.71). Catalysed by phosphatidylethanolamine/phosphatidyl-N-methylethanolamine N-methyltransferase: pemt.

## Phosphatidylethanolamine (PE) biosynthesis, ethanolamine => PE (module M00092, complete in this genome)
(1) Ethanolamine => Ethanolamine phosphate. ATP + Ethanolamine <=> ADP + Ethanolamine phosphate (R01468, EC 2.7.1.82). Catalysed by ethanolamine kinase: 138619163, etnk1 (138621770), etnk2 (138632877); choline/ethanolamine kinase: chkb, chka.
(2) Ethanolamine phosphate => CDP-ethanolamine. CTP + Ethanolamine phosphate <=> Diphosphate + CDP-ethanolamine (R02038, EC 2.7.7.14). Catalysed by ethanolamine-phosphate cytidylyltransferase: 138623372, pcyt2 (138633976).
(3) CDP-ethanolamine => Phosphatidylethanolamine. CDP-ethanolamine + 1,2-Diacyl-sn-glycerol <=> CMP + Phosphatidylethanolamine (R02057, EC 2.7.8.1). Catalysed by ethanolaminephosphotransferase: selenoi (138623567); choline/ethanolamine phosphotransferase: cept1b.

## Phosphatidylethanolamine (PE) biosynthesis, PA => PS => PE (module M00093, partly present)
(1) Phosphatidate => CDP-diacylglycerol. CTP + Phosphatidate <=> Diphosphate + CDP-diacylglycerol (R01799, EC 2.7.7.41). Catalysed by phosphatidate cytidylyltransferase: cds2 (138622687), cds1 (138632905).
(2) CDP-diacylglycerol => Phosphatidylserine. Reaction R01800. No gene is listed for this step.
(3) Phosphatidylserine => Phosphatidylethanolamine. Phosphatidylserine <=> Phosphatidylethanolamine + CO2 (R02055, EC 4.1.1.65). Catalysed by phosphatidylserine decarboxylase: pisd (138622259).

## Further reactions
Choline => Acetylcholine. Acetyl-CoA + Choline <=> CoA + Acetylcholine (R01023, EC 2.3.1.6). Catalysed by choline O-acetyltransferase: 138617147, chata (138617504).
Acetylcholine => Choline. Acetylcholine + H2O <=> Choline + Acetate (R01026, EC 3.1.1.7). Catalysed by acetylcholinesterase: 138629478, ache (138636611).
Choline phosphate => Choline. Choline phosphate + H2O <=> Choline + Orthophosphate (R06871, EC 3.1.3.75). Catalysed by phosphoethanolamine/phosphocholine phosphatase: 138617071, phospho1 (138627064).
Phosphatidylcholine => Phosphatidate. Phosphatidylcholine + H2O <=> Phosphatidate + Choline (R01310, EC 3.1.4.4). Catalysed by phospholipase D1/2: pld1b (138625748), pld1a (138627979), pld2 (138631451); phospholipase D3/4: pld7 (138628867), pld3 (138632582), 138632827.
Phosphatidate => 1,2-Diacyl-sn-glycerol. Phosphatidate + H2O <=> 1,2-Diacyl-sn-glycerol + Orthophosphate (R02239, EC 3.1.3.4). Catalysed by phospholipid phosphatase: plpp2b (138618964), 138630317, plpp1a (138635489); phosphatidate phosphatase LPIN: lpin2 (138617369), lpin1a (138618192), 138619687, 138628286, lpin1b (138635411); diacylglycerol diphosphate phosphatase / phosphatidate phosphatase: plpp4 (138616045), plpp5 (138626261).
1,2-Diacyl-sn-glycerol => Phosphatidate. ATP + 1,2-Diacyl-sn-glycerol <=> ADP + Phosphatidate (R02240, EC 2.7.1.107). Catalysed by diacylglycerol kinase (ATP): dgki (138621958), dgkaa (138624223), dgkab (138627466), 138633343, dgkg (138634242).
Phosphatidylcholine => 1-Acyl-sn-glycero-3-phosphocholine. Phosphatidylcholine + H2O <=> 1-Acyl-sn-glycero-3-phosphocholine + Fatty acid (R01315, EC 3.1.1.4). Catalysed by secretory phospholipase A2: pla2g12a (138615606), pla2g12b (138616112), 138621521, pla2g3 (138622174), 138624670, 138625624, 138625676, proca1 (138628966), pla2g10 (138630406), 138634647; phospholipase B1, membrane-associated: 138625937, 138626706, 138630231; cytosolic phospholipase A2: pla2g4ab (138632500), 138634577, pla2g4f.2 (138635511); calcium-independent phospholipase A2: pla2g6 (138615767); HRAS-like suppressor 3: 138618619, 138633371, plaat1l (138633840).
1-Acyl-sn-glycero-3-phosphocholine => Phosphatidylcholine. Acyl-CoA + 1-Acyl-sn-glycero-3-phosphocholine <=> CoA + Phosphatidylcholine (R01318, EC 2.3.1.23). Catalysed by lysophosphatidylcholine acyltransferase / lyso-PAF acetyltransferase: lpcat2 (138616249), 138617866, lpcat1 (138623736); lysophospholipid acyltransferase: lpcat4 (138626381); lysophospholipid acyltransferase 5: lpcat3 (138619289).
Phosphatidylcholine => 2-Acyl-sn-glycero-3-phosphocholine. Phosphatidylcholine + H2O <=> 2-Acyl-sn-glycero-3-phosphocholine + Fatty acid (R01316, EC 3.1.1.32). Catalysed by HRAS-like suppressor 3: 138618619, 138633371, plaat1l.
Phosphatidylcholine => 1-Acyl-sn-glycero-3-phosphocholine. Phosphatidylcholine + Sterol <=> 1-Acyl-sn-glycero-3-phosphocholine + Steryl ester (R02114, EC 2.3.1.43). Catalysed by lecithin-cholesterol acyltransferase: lcat (138630669).
1-Acyl-sn-glycero-3-phosphocholine => sn-Glycero-3-phosphocholine. 1-Acyl-sn-glycero-3-phosphocholine + H2O <=> sn-Glycero-3-phosphocholine + Fatty acid (R02746, EC 3.1.1.5). Catalysed by lysophospholipase III: pla2g15 (138630670); phospholipase B1, membrane-associated: 138625937, 138626706, 138630231; lysophospholipid hydrolase: pnpla7b (138622612), pnpla7a (138623921), pnpla6 (138630354).
sn-Glycero-3-phosphocholine => sn-Glycerol 3-phosphate + Choline. sn-Glycero-3-phosphocholine + H2O <=> Choline + sn-Glycerol 3-phosphate (R01030, EC 3.1.4.2). Catalysed by glycerophosphocholine phosphodiesterase GPCPD1: gpcpd1 (138630112); glycerophosphocholine phosphodiesterase: gdpd5b (138631086).
sn-Glycerol 3-phosphate <=> Glycerone phosphate. sn-Glycerol 3-phosphate + NAD+ <=> Glycerone phosphate + NADH + H+ (R00842, EC 1.1.1.8). Catalysed by glycerol-3-phosphate dehydrogenase (NAD+): gpd1b (138616613), 138620759, gpd1l (138632008), 138635468.
Glycerone phosphate => Acylglycerone phosphate. Acyl-CoA + Glycerone phosphate <=> CoA + Acylglycerone phosphate (R01013, EC 2.3.1.42). Catalysed by glyceronephosphate O-acyltransferase: gnpat2 (138635415), gnpat (138636283).
1-Acyl-sn-glycerol 3-phosphate => Phosphatidate. Phosphatidate + CoA <=> 1-Acyl-sn-glycerol 3-phosphate + Acyl-CoA (R02241, EC 2.3.1.51). Catalysed by lysophosphatidate acyltransferase: agpat2 (138622230); lysocardiolipin and lysophospholipid acyltransferase: lclat1 (138625894); lysophospholipid acyltransferase 1/2: mboat2b (138614191), mboat1 (138617871), mboat2a (138632543); lysophosphatidic acid acyltransferase / lysophosphatidylinositol acyltransferase: agpat4 (138616140), agpat3 (138620954); lysophosphatidiate acyltransferase: agpat5 (138629964).
sn-Glycerol 3-phosphate <=> Glycerone phosphate. sn-Glycerol 3-phosphate + FAD <=> Glycerone phosphate + FADH2 (R00848, EC 1.1.5.3). Catalysed by glycerol-3-phosphate dehydrogenase: gpd2 (138620786).
sn-Glycerol 3-phosphate => 1-Acyl-sn-glycerol 3-phosphate. sn-Glycerol 3-phosphate + Acyl-CoA <=> 1-Acyl-sn-glycerol 3-phosphate + CoA (R00851, EC 2.3.1.15). Catalysed by glycerol-3-phosphate O-acyltransferase 1/2: gpam (138617091), gpat2 (138626252).
CDP-glycerol => sn-Glycerol 3-phosphate. CDP-glycerol + H2O <=> CMP + sn-Glycerol 3-phosphate (R00855, EC 3.6.1.16). Catalysed by manganese-dependent ADP-ribose/CDP-alcohol diphosphatase: adprm (138626867).
Phosphatidylcholine => Phosphatidylserine. Phosphatidylcholine + L-Serine <=> Phosphatidylserine + Choline (R07377). Catalysed by phosphatidylserine synthase 1: ptdss1a (138619559), ptdss1b (138620047).
Phosphatidylserine => 2-Acyl-sn-glycero-3-phosphoserine. Phosphatidylserine + H2O <=> 2-Acyl-sn-glycero-3-phosphoserine + Fatty acid (R04034, EC 3.1.1.111, 3.1.1.32). Catalysed by phosphatidylserine sn-1 acylhydrolase: pla1a (138629610); HRAS-like suppressor 3: 138618619, 138633371, plaat1l.
2-Acyl-sn-glycero-3-phosphocholine => sn-Glycero-3-phosphocholine. 2-Acyl-sn-glycero-3-phosphocholine + H2O <=> sn-Glycero-3-phosphocholine + Fatty acid (R02747, EC 3.1.1.5). Catalysed by lysophospholipase II: lypla2 (138631647); phospholipase B1, membrane-associated: 138625937, 138626706, 138630231; lysophospholipid hydrolase: pnpla7b, pnpla7a, pnpla6.
Phosphatidylethanolamine => Phosphatidate. Phosphatidylethanolamine + H2O <=> Ethanolamine + Phosphatidate (R02051, EC 3.1.4.4). Catalysed by phospholipase D1/2: pld1b, pld1a, pld2; phospholipase D3/4: pld7, pld3, 138632827.
Phosphatidylethanolamine => Ethanolamine phosphate + 1,2-Diacyl-sn-glycerol. Phosphatidylethanolamine + H2O <=> 1,2-Diacyl-sn-glycerol + Ethanolamine phosphate (R02052, EC 3.1.4.62). Catalysed by sphingomyelin synthase / ceramide phosphoethanolamine synthase / phosphatidylethanolamine phospholipase C: sgms2a (138615612), sgms1a (138617636), 138636403; ceramide phosphoethanolamine synthase / phosphatidylethanolamine phospholipase C: samd8a (138617104), 138629971.
Ethanolamine phosphate => Acetaldehyde. Ethanolamine phosphate + H2O <=> Acetaldehyde + Ammonia + Orthophosphate (R00748, EC 4.2.3.2). Catalysed by ethanolamine-phosphate phospho-lyase: etnppl (138624726).
Ethanolamine phosphate => N-Methylethanolamine phosphate. S-Adenosyl-L-methionine + Ethanolamine phosphate <=> S-Adenosyl-L-homocysteine + N-Methylethanolamine phosphate (R02037, EC 2.1.1.103). Catalysed by phosphoethanolamine N-methyltransferase: pmt (138618637).
N-Methylethanolamine phosphate => Phosphodimethylethanolamine. S-Adenosyl-L-methionine + N-Methylethanolamine phosphate <=> S-Adenosyl-L-homocysteine + Phosphodimethylethanolamine (R06868, EC 2.1.1.103). Catalysed by phosphoethanolamine N-methyltransferase: pmt.
Phosphodimethylethanolamine => Choline phosphate. S-Adenosyl-L-methionine + Phosphodimethylethanolamine <=> S-Adenosyl-L-homocysteine + Choline phosphate (R06869, EC 2.1.1.103). Catalysed by phosphoethanolamine N-methyltransferase: pmt.
Ethanolamine phosphate => Ethanolamine. Ethanolamine phosphate + H2O <=> Ethanolamine + Orthophosphate (R06870, EC 3.1.3.75). Catalysed by phosphoethanolamine/phosphocholine phosphatase: 138617071, phospho1.
Phosphatidylethanolamine => 1-Acyl-sn-glycero-3-phosphoethanolamine. Phosphatidylethanolamine + H2O <=> 1-Acyl-sn-glycero-3-phosphoethanolamine + Fatty acid (R02053, EC 3.1.1.4). Catalysed by secretory phospholipase A2: pla2g12a, pla2g12b, 138621521, pla2g3, 138624670, 138625624, 138625676, proca1, pla2g10, 138634647; phospholipase B1, membrane-associated: 138625937, 138626706, 138630231; cytosolic phospholipase A2: pla2g4ab, 138634577, pla2g4f.2; calcium-independent phospholipase A2: pla2g6; HRAS-like suppressor 3: 138618619, 138633371, plaat1l.
1-Acyl-sn-glycero-3-phosphoethanolamine => sn-Glycero-3-phosphoethanolamine. 1-Acyl-sn-glycero-3-phosphoethanolamine + H2O <=> Fatty acid + sn-Glycero-3-phosphoethanolamine (R03416, EC 3.1.1.5). Catalysed by phospholipase B1, membrane-associated: 138625937, 138626706, 138630231; lysophospholipid hydrolase: pnpla7b, pnpla7a, pnpla6.
sn-Glycero-3-phosphoethanolamine => Ethanolamine + sn-Glycerol 3-phosphate. sn-Glycero-3-phosphoethanolamine + H2O <=> Ethanolamine + sn-Glycerol 3-phosphate (R01470, EC 3.1.4.2). Catalysed by glycerophosphocholine phosphodiesterase GPCPD1: gpcpd1; glycerophosphocholine phosphodiesterase: gdpd5b.
1-Acyl-sn-glycero-3-phosphoethanolamine => Phosphatidylethanolamine. Phosphatidylethanolamine + CoA <=> 1-Acyl-sn-glycero-3-phosphoethanolamine + Acyl-CoA (R04480, EC 2.3.1.23). Catalysed by lysophospholipid acyltransferase: lpcat4; lysophospholipid acyltransferase 5: lpcat3; lysophospholipid acyltransferase 1/2: mboat2b, mboat1, mboat2a.
Phosphatidylethanolamine => 2-Acyl-sn-glycero-3-phosphoethanolamine. Phosphatidylethanolamine + H2O <=> 2-Acyl-sn-glycero-3-phosphoethanolamine + Fatty acid (R02054, EC 3.1.1.32). Catalysed by HRAS-like suppressor 3: 138618619, 138633371, plaat1l.
2-Acyl-sn-glycero-3-phosphoethanolamine => sn-Glycero-3-phosphoethanolamine. 2-Acyl-sn-glycero-3-phosphoethanolamine + H2O <=> Fatty acid + sn-Glycero-3-phosphoethanolamine (R03417, EC 3.1.1.5). Catalysed by lysophospholipase II: lypla2; phospholipase B1, membrane-associated: 138625937, 138626706, 138630231; lysophospholipid hydrolase: pnpla7b, pnpla7a, pnpla6.
Phosphatidylethanolamine => Phosphatidylserine. Phosphatidylethanolamine + L-Serine <=> Phosphatidylserine + Ethanolamine (R07376, EC 2.7.8.29). Catalysed by phosphatidylserine synthase 2: ptdss2 (138619110).
CDP-diacylglycerol => Phosphatidylglycerophosphate. CDP-diacylglycerol + sn-Glycerol 3-phosphate <=> CMP + Phosphatidylglycerophosphate (R01801, EC 2.7.8.5). Catalysed by CDP-diacylglycerol---glycerol-3-phosphate 3-phosphatidyltransferase: 138636352.
CDP-diacylglycerol + Phosphatidylglycerol => Cardiolipin. Phosphatidylglycerol + CDP-diacylglycerol <=> Cardiolipin + CMP (R02030, EC 2.7.8.41). Catalysed by cardiolipin synthase (CMP-forming): crls1 (138629280).
Monolysocardiolipin => Cardiolipin. Acyl-CoA + Monolysocardiolipin <=> CoA + Cardiolipin (R09037, EC 2.3.1.-). Catalysed by monolysocardiolipin acyltransferase: tafazzin (138615142); lysocardiolipin and lysophospholipid acyltransferase: lclat1.
CDP-diacylglycerol => 1-Phosphatidyl-D-myo-inositol. CDP-diacylglycerol + myo-Inositol <=> CMP + 1-Phosphatidyl-D-myo-inositol (R01802, EC 2.7.8.11). Catalysed by CDP-diacylglycerol--inositol 3-phosphatidyltransferase: cdipt (138636641).
1-Acylglycerophosphoinositol => 1-Phosphatidyl-D-myo-inositol. Acyl-CoA + 1-Acylglycerophosphoinositol <=> CoA + 1-Phosphatidyl-D-myo-inositol (R09034, EC 2.3.1.-). Catalysed by lysocardiolipin and lysophospholipid acyltransferase: lclat1; lysophospholipid acyltransferase 7: mboat7 (138619393); lysophosphatidic acid acyltransferase / lysophosphatidylinositol acyltransferase: agpat4, agpat3.
1-Acyl-sn-glycero-3-phosphoserine => Phosphatidylserine. Acyl-CoA + 1-Acyl-sn-glycero-3-phosphoserine <=> CoA + Phosphatidylserine (R09035, EC 2.3.1.-). Catalysed by lysophospholipid acyltransferase: lpcat4; lysophospholipid acyltransferase 5: lpcat3; lysophospholipid acyltransferase 1/2: mboat2b, mboat1, mboat2a.
1-Acyl-sn-glycero-3-phosphoglycerol => Phosphatidylglycerol. Acyl-CoA + 1-Acyl-sn-glycero-3-phosphoglycerol <=> CoA + Phosphatidylglycerol (R09036, EC 2.3.1.-). Catalysed by lysophosphatidylcholine acyltransferase / lyso-PAF acetyltransferase: lpcat2, 138617866, lpcat1; lysophospholipid acyltransferase: lpcat4; lysocardiolipin and lysophospholipid acyltransferase: lclat1; lysophosphatidylglycerol acyltransferase 1: 138631932.

## Modules complete in this genome
Phosphatidylcholine (PC) biosynthesis, choline => PC (M00090)
Phosphatidylcholine (PC) biosynthesis, PE => PC (M00091)
Phosphatidylethanolamine (PE) biosynthesis, ethanolamine => PE (M00092)
